Adenosylcobalamin biosynthesis in Gluconacetobacter liquefaciens

Class: Cofactor biosynthesis. Proteins placed by automatic annotation (unreviewed entries).

Sub-pathway: adenosylcobalamin from cob(II)yrinate a,c-diamide
Step 2 of 7: corrinoid adenosyltransferase (EC 2.5.1.17). Genes: C7453_105300 (A0A370G4Y7)
  2 cob(II)alamin + reduced [electron-transfer flavoprotein] + 2 ATP = 2 adenosylcob(III)alamin + 2 triphosphate + oxidized [electron-transfer flavoprotein] + 3 H(+) [RHEA:28671]
  2 cob(II)yrinate a,c diamide + reduced [electron-transfer flavoprotein] + 2 ATP = 2 adenosylcob(III)yrinate a,c-diamide + 2 triphosphate + oxidized [electron-transfer flavoprotein] + 3 H(+) [RHEA:11528]

Sub-pathway: precorrin-2 from uroporphyrinogen III
Step 1 of 1: uroporphyrinogen-III C-methyltransferase (EC 2.1.1.107); precorrin-2 dehydrogenase (EC 1.3.1.76); sirohydrochlorin ferrochelatase (EC 4.99.1.4). Genes: cysG (C7453_10861, A0A370G0M3)
  uroporphyrinogen III + 2 S-adenosyl-L-methionine = precorrin-2 + 2 S-adenosyl-L-homocysteine + H(+) [RHEA:32459]
  precorrin-2 + NAD(+) = sirohydrochlorin + NADH + 2 H(+) [RHEA:15613]
  siroheme + 2 H(+) = sirohydrochlorin + Fe(2+) [RHEA:24360]
